Isoleucine Biosynthesis (SMP0396679)

Organism: Parabacteroides goldsteinii dnLKV18
Category: Metabolite Pathway / Metabolic
Propagated by homology from SMP0000838

Description:
Isoleucine biosynthesis begins with L-threonine from the threonine biosynthesis pathway. L-threonine interacts with threonine dehydratase biosynthetic releasing water, a hydrogen ion and (2Z)-2-aminobut-2-enoate. The latter is isomerized into a 2-iminobutanoate which interacts with water and a hydrogen ion spontaneously, resulting in the release of ammonium and 2-ketobutyric acid. 2-ketobutyric acid reacts with pyruvic acid and hydrogen ions through an acetohydroxybutanoate synthase / acetolactate synthase 2 resulting in carbon dioxide and (S)-2-Aceto-2-hydroxybutanoic acid. (S)-2-Aceto-2-hydroxybutanoic acid is reduced by an NADPH driven acetohydroxy acid isomeroreductase releasing NADP and acetohydroxy acid isomeroreductase. The latter compound is dehydrated by a dihydroxy acid dehydratase resulting in 3-methyl-2-oxovaleric acid. This compound reacts in a reversible reaction with L-glutamic acid through a Branched-chain-amino-acid aminotransferase resulting in oxoglutaric acid and L-isoleucine. L-isoleucine can also be transported into the cytoplasm through two different methods: a branched chain amino acid ABC transporter or a branched chain amino acid transporter BrnQy.

Reactions among these elements:
1.  (2Z)-2-aminobut-2-enoate => 2-iminobutanoate
2. 2-iminobutanoate + Water + Hydrogen Ion => Ammonium + 2-Ketobutyric acid
3. 3-Methyl-2-oxovaleric acid <=> 2-Keto-3-methyl-valerate

Proteins:
MFS transporter; Ketol-acid reductoisomerase; Dihydroxy-acid dehydratase; Uncharacterized protein; Membrane protein

Genes in the diagram:
C803_02577, C803_02576, C803_05645

Compounds and other labels in the diagram:
 (2Z)-2-aminobut-2-enoate; (R) 2,3-Dihydroxy-3-methylvalerate; (S)-2-Aceto-2-hydroxybutanoic acid; 2-iminobutanoate; 2-Keto-3-methyl-valerate; 2-Ketobutyric acid; 3-Methyl-2-oxovaleric acid; Adenosine diphosphate; Adenosine triphosphate; Ammonium; Carbon dioxide; Hydrogen Ion; L-Glutamic acid; L-Isoleucine; L-Threonine; Lipopolysaccharide; NADP; NADPH; Oxoglutaric acid; Phosphate; Protein; Pyruvic acid; Sodium; Water